S-adenosyl-L-methionine biosynthesis in Sandaracinobacter neustonicus

Class: Amino-acid biosynthesis. Proteins placed by automatic annotation (unreviewed entries).

Other members. Genes: FJQ54_11060 (A0A501XIR8)
